Organism: Marchantia polymorpha. Proteins placed by automatic annotation (unreviewed entries).

Member: glycine hydroxymethyltransferase (EC 2.1.2.1). Genes: MARPO_0096s0018 (A0A2R6WFN1), MARPO_0015s0052 (A0A2R6XGK5), MARPO_0015s0122 (A0A2R6XGV2), MARPO_0011s0165 (A0A2R6XK74)
  (6R)-5,10-methylene-5,6,7,8-tetrahydrofolate + glycine + H2O = (6S)-5,6,7,8-tetrahydrofolate + L-serine [RHEA:15481]
Member: methylenetetrahydrofolate reductase (NADH) (EC 1.5.1.54); methylenetetrahydrofolate reductase [NAD(P)H] (EC 1.5.1.20). Genes: MARPO_0107s0040 (A0A2R6WD43)
  (6S)-5-methyl-5,6,7,8-tetrahydrofolate + NAD(+) = (6R)-5,10-methylene-5,6,7,8-tetrahydrofolate + NADH + H(+) [RHEA:19821]
Other members. Genes: MARPO_0009s0223 (A0A2R6XM05)

Pathway: tetrahydrofolate interconversion (one-carbon metabolism) in Marchantia polymorpha.
